Organism: Triticum dicoccoides

Inferred computationally, by protein orthology, from the curated rice pathway; names of forms and residue numbers follow that pathway's proteins.

Steps, following the curated links (steps without a link are placed after those that make their inputs):

(1) Conversion of L-Phe into phenylpyruvate utilizing 2-oxo-glutarate
Inputs: L-Phe + 2OG
Outputs: L-Glu + phenylpyruvate
Compartment: cytosol
Where:
  L-Phe = L-phenylalanine zwitterion
  2OG = 2-oxoglutarate(2-)
  L-Glu = L-glutamate(1-)
  phenylpyruvate = keto-phenylpyruvic acid

(2) Conversion of cytosolic phenylpyruvate into phenylacetaldehyde
Inputs: phenylpyruvate
Outputs: CO2 + Phenylacetaldehyde
Compartment: cytosol
Catalysed by: PDC, phenylpyruvate decarboxylase activity (EC 4.1.1.43)
Where:
  PDC = any of Homologues of PDC2, Homologues of PDC3
  Homologues of PDC2 = any of TRIDC4BG033660, LOC119285408
  Homologues of PDC3 = any of LOC119367123, TRIDC2BG084540, TRIDC2BG011940, LOC119367187, LOC119367204, LOC119358890, LOC119358891
Follows, from another pathway: aromatic amino acid transferase
Next: step 3

(3) Conversion of cytosolic phenylacetaldehyde into phenylethanol
Inputs: Phenylacetaldehyde + NADH
Outputs: NAD+ + 2-phenylethanol
Compartment: cytosol
Catalysed by: Homologues of ADH, alcohol dehydrogenase (NAD+) activity (EC 1.1.1.1)
Where:
  Homologues of ADH = any of TRIDC4AG032230, TRIDC5BG032390, LOC119301385, TRIDC4BG016460, LOC119286352, TRIDC1AG054360, LOC119349331

Genes (16): LOC119285408, LOC119286352, LOC119301385, LOC119349331, LOC119358890, LOC119358891, LOC119367123, LOC119367187, LOC119367204, TRIDC1AG054360, TRIDC2BG011940, TRIDC2BG084540, TRIDC4AG032230, TRIDC4BG016460, TRIDC4BG033660, TRIDC5BG032390

Name of the pathway: Phenylalanine degradation III
Plant Reactome R-TDI-1119267; GO: L-phenylalanine catabolic process (GO:0006559)

Parent pathway: Amino acid catabolism